Phosphatidylethanolamine biosynthesis in Lysinibacillus sphaericus

Class: Phospholipid metabolism. Proteins placed by automatic annotation (unreviewed entries).

Other members. Genes: LS41612_07710 (A0A2S0JYT2), psd (LYSIN_00397, A0A2S5CXT1)
